# Phytohormone action > auxin > transport > polar auxin transport > regulatory protein (BIG)

Organism: Tripterygium wilfordii
Source: MapMan bin assignment (PLAZA 5.0)

Genes assigned to this bin (1):
- TWI32G0285

Identifier: 11.2.4.1.3
Parent bin: Phytohormone action > auxin > transport > polar auxin transport
